Glutamine biosynthesis in Halobellus ramosii DSM 26177

Genome GCF_024498335.1 (Euryarchaeota); 5 of 6 orthologous groups present.

- GdhA, Glutamate dehydrogenase (COG0334; EC 1.4.1.2;EC 1.4.1.4): NO362_RS09345 (WP_256545014.1, 416 aa)
  L-glutamate + NAD(+) + H2O = 2-oxoglutarate + NH4(+) + NADH + H(+); L-glutamate + NADP(+) + H2O = 2-oxoglutarate + NH4(+) + NADPH + H(+)
- GlnA, Glutamine synthetase (COG0174; EC 6.3.1.2): NO362_RS02520 (WP_121568614.1, 458 aa)
  L-glutamate + NH4(+) + ATP = L-glutamine + ADP + phosphate + H(+)
- GltB1, Glutamate synthase domain 1 (COG0067; EC 1.4.1.13): NO362_RS05305 (WP_256546390.1, 1513 aa)
  2 L-glutamate + NADP(+) = L-glutamine + 2-oxoglutarate + NADPH + H(+)
- GltB2, Glutamate synthase domain 2 (COG0069; EC 1.4.1.13): NO362_RS05305 (WP_256546390.1, 1513 aa)
  2 L-glutamate + NADP(+) = L-glutamine + 2-oxoglutarate + NADPH + H(+)
- GltB3, Glutamate synthase domain 3 (COG0070; EC 1.4.1.13): NO362_RS05305 (WP_256546390.1, 1513 aa)
  2 L-glutamate + NADP(+) = L-glutamine + 2-oxoglutarate + NADPH + H(+)
Not found in this genome: GltD (COG0493)
